Organism: Belnapia rosea. Proteins placed by automatic annotation (unreviewed entries).

Sub-pathway: D-glyceraldehyde 3-phosphate and glycerone phosphate from D-glucose
Step 2 of 4: glucose-6-phosphate isomerase (EC 5.3.1.9). Genes: pgi (SAMN04487779_1003142, A0A1G6QSE0)
  alpha-D-glucose 6-phosphate = beta-D-fructose 6-phosphate [RHEA:11816]

Sub-pathway: D-glyceraldehyde 3-phosphate from glycerone phosphate
Step 1 of 1: triose-phosphate isomerase (EC 5.3.1.1). Genes: tpiA (SAMN04487779_1001657, A0A1G6KWY1)
  D-glyceraldehyde 3-phosphate = dihydroxyacetone phosphate [RHEA:18585]

Sub-pathway: pyruvate from D-glyceraldehyde 3-phosphate
Step 2 of 5: phosphoglycerate kinase (EC 2.7.2.3). Genes: pgk (SAMN04487779_10011212, A0A1G6MG06)
  (2R)-3-phosphoglycerate + ATP = (2R)-3-phospho-glyceroyl phosphate + ADP [RHEA:14801]
Step 3 of 5: phosphoglycerate mutase (2,3-diphosphoglycerate-dependent) (EC 5.4.2.11); phosphoglycerate mutase (2,3-diphosphoglycerate-independent) (EC 5.4.2.12). Genes: gpmI (SAMN04487779_101638, A0A1G6ZBA0)
  (2R)-2-phosphoglycerate = (2R)-3-phosphoglycerate [RHEA:15901]
Step 4 of 5: phosphopyruvate hydratase (EC 4.2.1.11). Genes: eno (SAMN04487779_1001392, A0A1G6K6C1)
  (2R)-2-phosphoglycerate = phosphoenolpyruvate + H2O [RHEA:10164]
Step 5 of 5: pyruvate kinase (EC 2.7.1.40). Genes: SAMN04487779_10011074 (A0A1G6M205)
  pyruvate + ATP = phosphoenolpyruvate + ADP + H(+) [RHEA:18157]

Pathway: glycolysis (carbohydrate degradation) in Belnapia rosea.
